Sphingolipid metabolism in Talaromyces amestolkiae

Class: Lipid metabolism. Proteins placed by automatic annotation (unreviewed entries).

Member: sphingolipid 4-desaturase (EC 1.14.19.17). Genes: BHQ10_000092 (A0A364KKK8)
  an N-acylsphinganine + 2 Fe(II)-[cytochrome b5] + O2 + 2 H(+) = an N-acylsphing-4-enine + 2 Fe(III)-[cytochrome b5] + 2 H2O [RHEA:46544]
Other members. Genes: BHQ10_004409 (A0A364KXW3), BHQ10_007686 (A0A364L789)
